L-leucine degradation in Astyanax mexicanus

Class: Amino-acid degradation. Proteins placed by automatic annotation (unreviewed entries).

Sub-pathway: (S)-3-hydroxy-3-methylglutaryl-CoA from 3-isovaleryl-CoA
Step 1 of 3: isovaleryl-CoA dehydrogenase (EC 1.3.8.4); short-chain acyl-CoA dehydrogenase (EC 1.3.8.1). Genes: ENSAMXG00000030360.1 (A0A3B1KK32)
  3-methylbutanoyl-CoA + oxidized [electron-transfer flavoprotein] + H(+) = 3-methylbut-2-enoyl-CoA + reduced [electron-transfer flavoprotein] [RHEA:12276]
  butanoyl-CoA + oxidized [electron-transfer flavoprotein] + H(+) = (2E)-butenoyl-CoA + reduced [electron-transfer flavoprotein] [RHEA:24004]
  hexanoyl-CoA + oxidized [electron-transfer flavoprotein] + H(+) = (2E)-hexenoyl-CoA + reduced [electron-transfer flavoprotein] [RHEA:43464]
  pentanoyl-CoA + oxidized [electron-transfer flavoprotein] + H(+) = (2E)-pentenoyl-CoA + reduced [electron-transfer flavoprotein] [RHEA:43456]
Step 2 of 3: methylcrotonoyl-CoA carboxylase (EC 6.4.1.4). Genes: ENSAMXG00000013897.2 (W5L399), ENSAMXG00000018594.2 (W5LH33)
  3-methylbut-2-enoyl-CoA + hydrogencarbonate + ATP = 3-methyl-(2E)-glutaconyl-CoA + ADP + phosphate + H(+) [RHEA:13589]
